Glycine biosynthesis in Paenibacillus agaridevorans

Class: Amino-acid biosynthesis. Proteins placed by automatic annotation (unreviewed entries).

Sub-pathway: glycine from L-serine
Step 1 of 1: glycine hydroxymethyltransferase (EC 2.1.2.1). Genes: glyA (PAT3040_01616, A0A2R5EQ04)
  (6R)-5,10-methylene-5,6,7,8-tetrahydrofolate + glycine + H2O = (6S)-5,6,7,8-tetrahydrofolate + L-serine [RHEA:15481]
